One subsystem of EMBL GEMs Nocardia cummidelens NBRC 100378, a genome-scale metabolic model of Nocardia cummidelens NBRC 100378: 8 reactions and 2 genes.
The model file names no subsystems; reactions are grouped by the subsystem or pathway that their identifiers have in BiGG, VMH, KEGG or MetaCyc, so a group may be only a fragment of its pathway.

1. 3,4DHBZt2
   3,4-Dihydroxybenzoate [extracellular space] ⇌ 3,4-Dihydroxybenzoate [periplasm]

2. 3-methylbutanoic acid transport via diffusion (extracellular to periplasm)
   3-Methylbutanoic acid [extracellular space] ⇌ 3-Methylbutanoic acid [periplasm]

3. Arsenate transporter (extracellular to periplasm)
   Arsenate [extracellular space] ⇌ Arsenate [periplasm]

4. Benzyl alcohol transport via diffusion (extraorganism to periplasm)
   Benzyl alcohol [periplasm] ⇌ Benzyl alcohol [extracellular space]

5. CHOLS LPAREN ex RPAREN
   Choline sulfate [extracellular space] ⇌ Choline sulfate [periplasm]
   Genes: WP_056817514.1

6. 4-hydroxyphenylacetate transport via diffusion (extracellular to periplasm)
   4-Hydroxyphenylacetate [extracellular space] ⇌ 4-Hydroxyphenylacetate [periplasm]
   Genes: WP_063005975.1

7. Protoheme transport irreversible out via diffusion (periplasm to extracellular)
   Protoheme [periplasm] → Protoheme [extracellular space]

8. Vanillate transport via diffusion  extracellular to periplasm
   Vanillate [extracellular space] ⇌ Vanillate [periplasm]

Genes: WP_056817514.1, WP_063005975.1

Subsystem: Transport, Outer Membrane